Isopentenyl diphosphate biosynthesis via DXP pathway in Kingella denitrificans ATCC 33394

Class: Isoprenoid biosynthesis. Proteins placed by automatic annotation (unreviewed entries).

Sub-pathway: isopentenyl diphosphate from 1-deoxy-D-xylulose 5-phosphate
Step 1 of 6: 1-deoxy-D-xylulose-5-phosphate reductoisomerase (EC 1.1.1.267). Genes: dxr (HMPREF9098_1544, F0F0B0)
  2-C-methyl-D-erythritol 4-phosphate + NADP(+) = 1-deoxy-D-xylulose 5-phosphate + NADPH + H(+) [RHEA:13717]
Step 2 of 6: 2-C-methyl-D-erythritol 4-phosphate cytidylyltransferase (EC 2.7.7.60). Genes: ispD (HMPREF9098_1873, F0F188)
  2-C-methyl-D-erythritol 4-phosphate + CTP + H(+) = 4-CDP-2-C-methyl-D-erythritol + diphosphate [RHEA:13429]
Step 3 of 6: 4-(cytidine 5'-diphospho)-2-C-methyl-D-erythritol kinase (EC 2.7.1.148). Genes: ispE (HMPREF9098_0099, F0EW66)
  4-CDP-2-C-methyl-D-erythritol + ATP = 4-CDP-2-C-methyl-D-erythritol 2-phosphate + ADP + H(+) [RHEA:18437]
Step 4 of 6: 2-C-methyl-D-erythritol 2,4-cyclodiphosphate synthase (EC 4.6.1.12). Genes: ispF (HMPREF9098_1944, F0F1F9)
  4-CDP-2-C-methyl-D-erythritol 2-phosphate = 2-C-methyl-D-erythritol 2,4-cyclic diphosphate + CMP [RHEA:23864]
Step 5 of 6: (E)-4-hydroxy-3-methylbut-2-enyl-diphosphate synthase (flavodoxin) (EC 1.17.7.3). Genes: ispG (HMPREF9098_0174, F0EWE0)
  (2E)-4-hydroxy-3-methylbut-2-enyl diphosphate + oxidized [flavodoxin] + H2O + 2 H(+) = 2-C-methyl-D-erythritol 2,4-cyclic diphosphate + reduced [flavodoxin] [RHEA:43604]
Step 6 of 6: 4-hydroxy-3-methylbut-2-enyl diphosphate reductase (EC 1.17.7.4). Genes: ispH (HMPREF9098_1444, F0F010)
  dimethylallyl diphosphate + 2 oxidized [2Fe-2S]-[ferredoxin] + H2O = (2E)-4-hydroxy-3-methylbut-2-enyl diphosphate + 2 reduced [2Fe-2S]-[ferredoxin] + 2 H(+) [RHEA:24825]
  isopentenyl diphosphate + 2 oxidized [2Fe-2S]-[ferredoxin] + H2O = (2E)-4-hydroxy-3-methylbut-2-enyl diphosphate + 2 reduced [2Fe-2S]-[ferredoxin] + 2 H(+) [RHEA:24488]
